Carnitine biosynthesis in Aspergillus tamarii

Class: Amine and polyamine biosynthesis. Proteins placed by automatic annotation (unreviewed entries).

Other members. Genes: BDV40DRAFT_288866 (A0A5N6UTR4)
